Fatty acid biosynthesis in Parafrankia colletiae

Class: Lipid metabolism. Proteins placed by automatic annotation (unreviewed entries).

Member: beta-ketoacyl-[acyl-carrier-protein] synthase III (EC 2.3.1.180). Genes: fabH (CC117_23485, A0A1S1QLG9)
  malonyl-[ACP] + acetyl-CoA + H(+) = 3-oxobutanoyl-[ACP] + CO2 + CoA [RHEA:12080]
Member: beta-ketoacyl-[acyl-carrier-protein] synthase I (EC 2.3.1.41); beta-ketoacyl-[acyl-carrier-protein] synthase II (EC 2.3.1.179). Genes: CC117_10750 (A0A1S1RDL8)
  a fatty acyl-[ACP] + malonyl-[ACP] + H(+) = a 3-oxoacyl-[ACP] + holo-[ACP] + CO2 [RHEA:22836]
  (9Z)-hexadecenoyl-[ACP] + malonyl-[ACP] + H(+) = 3-oxo-(11Z)-octadecenoyl-[ACP] + holo-[ACP] + CO2 [RHEA:55040]
Other members. Genes: CC117_23920 (A0A1S1QE54), CC117_23905 (A0A1S1QGI3), acpP (CC117_32560, A0A1S1RCH2), acpP (CC117_10755, A0A1S1RDH2)
